Target: A6I086
Organism: Rattus norvegicus (translated from human by orthology)
Identifier: A6I086

Regulation collected from pathway and interaction resources:
- E2f4 regulates transcription of A6I086 [HTRIdb; PMID 17531812]